Phosphotransferase system (PTS) - Marinobacterium iners
KEGG pathway mgeo02060
Organism: Marinobacterium iners (Prokaryotes > Bacteria > other Gammaproteobacteria > Marinobacterium)
The steps and any description are KEGG's general ones. This genome's genes are matched to them by orthology.
Class: Environmental Information Processing > Membrane transport

The phosphoenolpyruvate (PEP)-dependent phosphotransferase system (PTS) is a major mechanism used by bacteria for uptake of carbohydrates, particularly hexoses, hexitols, and disaccharides, where the source of energy is from PEP. The PTS consists of two general components, enzyme I (EI) and histidine phosphocarrier protein (HPr), and of membrane-bound sugar specific permeases (enzymes II). Each enzyme II (EII) complex consists of one or two hydrophobic integral membrane domains (domains C and D) and two hydrophilic domains (domains A and B). EII complexes may exist as distinct proteins or as a single multidomain protein. The PTS catalyzes the uptake of carbohydrates and their conversion into their respective phosphoesters during transport. There are four successive phosphoryl transfers in the PTS. Initial autophosphorylation of EI, using PEP as a substrate, is followed by transfer of the phosphoryl group from EI to HPr. EIIA catalyzes the self-phosphoryl transfer from HPr after which the phosphoryl group is transferred to histidine or cysteine residues of EIIB. The sugar is transported through the membrane-bound EIIC and is phosphorylated by the appropriate sugar-specific EIIB.

Interactions and regulation (reference wiring, genes placed by orthology)
CFI10_01085 [ptsP]/CFI10_11790 [ptsP] activates CFI10_03320 [ptsO] by phosphorylation.
CFI10_03320 [ptsO] activates CFI10_03330 [ptsN] by phosphorylation.
Nitrogen is linked to CFI10_03330 [ptsN] (relation type not given).

Genes
CFI10_01085: phosphoenolpyruvate--protein phosphotransferase [K08484; EC 2.7.3.9]
CFI10_11790: phosphotransferase system enzyme I PtsP [K08484; EC 2.7.3.9]
CFI10_03320: phosphocarrier protein HPr [K08485]
CFI10_03330: PTS fructose transporter subunit IIA [K02806; EC 2.7.1.-]
